MapMan bin: RNA processing > organelle machinery > RNA modification > C-to-U RNA editing > PPR-type RNA editing factor activities > RNA editing factor (MEF25)
Species: Brassica napus
Database: MapMan bin assignment (PLAZA 5.0)
Identifier: 16.11.3.3.4.30
Parent bin: RNA processing > organelle machinery > RNA modification > C-to-U RNA editing > PPR-type RNA editing factor activities

Genes assigned to this bin (2):
- C03p54350
- A03p44000
